Pyruvate metabolism in Corynebacterium hindlerae
Subsystem of 699041.3 (emmamglass/ProbioticsAndWomensHealth), a genome-scale metabolic model of Corynebacterium hindlerae. It holds 12 reactions and 22 genes.
The model file names no subsystems; reactions are grouped by the subsystem or pathway that their identifiers have in BiGG, VMH, KEGG or MetaCyc, so a group may be only a fragment of its pathway.
The model names genes by KEGG entries, such as pecq:AD017_30410. These are probably homologs, not this organism's own genes.

- Acetylphosphate + H2O → Phosphate + Acetate + H+ in the cytosol. Acylphosphatase (EC 3.6.1.7), encoded by pecq:AD017_30410 or cdx:CDES_09315.
- ATP + Acetate → Acetyl adenylate + PPi in the cytosol. ATP:acetate adenylyltransferase (EC 6.2.1.1), encoded by abf:AMK58_23185 or msv:Mesil_1587 or thc:TCCBUS3UF1_8380 or cei:CEPID_11430.
- CoA + Acetyl adenylate ⇌ AMP + Acetyl-CoA + H+ in the cytosol. Acetyl Adenylate:Coa Acetyltransferase (EC 6.2.1.1), encoded by abf:AMK58_23185 or msv:Mesil_1587 or thc:TCCBUS3UF1_8380 or cei:CEPID_11430.
- Acetyl-CoA + H2O → Acetate + CoA + H+ in the cytosol. Acetyl-CoA hydrolase (EC 3.1.2.1), encoded by rle:pRL90030.
- Ferricytochrome b1 + H2O + Pyruvate ⇌ Ferrocytochrome b1 + CO2 + Acetate + 2 H+ in the cytosol. Pyruvate:Ubiquinone Oxidoreductase (EC 1.2.5.1), encoded by cei:CEPID_10570.
- CoA + Pyruvate ⇌ Acetyl-CoA + Formate in the cytosol. Pyruvate Formate Lyase (EC 2.3.1.54), encoded by tpy:CQ11_02455 or tpy:CQ11_02460.
- L-Malate + NAD ⇌ NADH + CO2 + Pyruvate in the cytosol. 'malic' enzyme (EC 1.1.1.38, 1.1.1.39), encoded by afo:Afer_1947 or cei:CEPID_03705.
- NTP + Pyruvate ⇌ NDP + Phosphoenolpyruvate + H+ in the cytosol. NTP:pyruvate O2-phosphotransferase (EC 2.7.1.40), encoded by cei:CEPID_11790 or cef:CE1989.
- NAD + D-Lactate ⇌ NADH + Pyruvate + H+ in the cytosol. D-Lactate Dehydrogenase (EC 1.1.1.28), encoded by mkn:MKAN_03965.
- (R)-S-Lactoylglutathione + H2O ⇌ GSH + D-Lactate + H+ in the cytosol. Glyoxalase Ii (EC 3.1.2.6), encoded by cei:CEPID_07040 or bpf:BpOF4_13440 or haxi:HAALTHF_35130n or dsy:DSY2449 or cgy:CGLY_08200.
- (R)-S-Lactoylglutathione ⇌ 2-Oxopropanal + GSH in the cytosol. (R)-S-Lactoylglutathione methylglyoxal-lyase (isomerizing) (EC 4.4.1.5), encoded by ncv:NCAV_1725.
- FAD + L-Malate ⇌ Oxaloacetate + FADH2 in the cytosol. (S)-Malate:(acceptor) oxidoreductase (EC 1.1.5.4), encoded by cei:CEPID_07705.